MapMan bin: Cell cycle organisation > organellar DNA replication > DNA gyrase complex
Species: Arabidopsis thaliana
Database: MapMan bin assignment (PLAZA 5.0)
Identifier: 13.5.3
Parent bin: Cell cycle organisation > organellar DNA replication
Child terms with annotated genes: Cell cycle organisation > organellar DNA replication > DNA gyrase complex > subunit A (1); Cell cycle organisation > organellar DNA replication > DNA gyrase complex > subunit B (2)

Cell cycle organisation > organellar DNA replication > DNA gyrase complex > subunit A (1):
- GYRA (DNA GYRASE A)

Cell cycle organisation > organellar DNA replication > DNA gyrase complex > subunit B (2):
- GYRB1 (DNA gyrase subunit B)
- GYRB2 (DNA GYRASE B2)
